Lipid metabolism > sphingolipid metabolism > ceramide biosynthesis > serine C-palmitoyltransferase activity > serine C-palmitoyltransferase complex > small regulatory subunit ssSPT
Spirodela polyrhiza, MapMan bin assignment (MapMan store resource 545)

Identifier: 5.4.1.1.1.3
Parent bin: Lipid metabolism > sphingolipid metabolism > ceramide biosynthesis > serine C-palmitoyltransferase activity > serine C-palmitoyltransferase complex

Genes assigned to this bin (2):
- spipo0g0021900
- spipo8g0071100
